Polyprenyl Metabolism in Chitinophaga arvensicola DSM 3695
Subsystem of EMBL GEMs Chitinophaga arvensicola DSM 3695, a genome-scale metabolic model of Chitinophaga arvensicola DSM 3695. It holds 3 reactions and 1 gene.
The model file names no subsystems; reactions are grouped by the subsystem or pathway that their identifiers have in BiGG, VMH, KEGG or MetaCyc, so a group may be only a fragment of its pathway.

- Farnesyl diphosphate + 7 Isopentenyl diphosphate => 7 Diphosphate + All trans Decaprenyl diphosphate in the cytosol. Decaprenyl synthase (EC 2.5.1.91), encoded by WP_089896742.1.
- Isopentenyl diphosphate + All trans Decaprenyl diphosphate => Diphosphate + Undecaprenyl diphosphate in the cytosol. Undecaprenyl-diphosphate synthase, encoded by WP_089896742.1.
- 2-C-methyl-D-erythritol 2,4-cyclodiphosphate + H+ => 1-hydroxy-2-methyl-2-(E)-butenyl 4-diphosphate + H2O in the cytosol. 2C-methyl-D-erythritol 2,4 cyclodiphosphate dehydratase, no gene assigned.